A KEGG organism pathway
Organism: Moritella yayanosii (Prokaryotes > Bacteria > other Gammaproteobacteria > Moritella)
Genes are placed on KEGG's reference pathway by orthology. The organism may not use every step.

[Reactions]
O-1-Alk-1-enyl-2-acyl-sn-glycero-3-phosphoethanolamine => 1-(1-Alkenyl)-sn-glycero-3-phosphoethanolamine. O-1-Alk-1-enyl-2-acyl-sn-glycero-3-phosphoethanolamine + H2O <=> 1-(1-Alkenyl)-sn-glycero-3-phosphoethanolamine + Carboxylate (R07379, EC 3.1.1.4). Catalysed by phospholipase A1/A2: MORIYA_1550.
1-Radyl-2-acyl-sn-glycero-3-phosphocholine => 1-Organyl-2-lyso-sn-glycero-3-phosphocholine. 1-Radyl-2-acyl-sn-glycero-3-phosphocholine + H2O <=> 1-Organyl-2-lyso-sn-glycero-3-phosphocholine + Carboxylate (R07387, EC 3.1.1.4). Catalysed by phospholipase A1/A2: MORIYA_1550.
Acylglycerone phosphate => O-Alkylglycerone phosphate. Acylglycerone phosphate + Long-chain alcohol <=> O-Alkylglycerone phosphate + Long-chain acid anion (R04311, EC 2.5.1.26). Catalysed by alkyldihydroxyacetonephosphate synthase: MORIYA_3435.

[Compounds on the reference map, across all species]
sn-Glycero-3-phosphocholine; Plasmenylcholine; sn-Glycero-3-phosphoethanolamine; 2-Acetyl-1-alkyl-sn-glycero-3-phosphate; 1-Alkyl-sn-glycerol; 1-Alkyl-2-acylglycerol; Acylglycerone phosphate; 1-Alkenyl-2-acylglycerol; O-Alkylglycerone phosphate; 1-Alkyl-2-acetyl-sn-glycerol; 1-Alkyl-sn-glycero-3-phosphate; 1-Organyl-2-lyso-sn-glycero-3-phosphocholine; 1-O-Alkyl-2-acetyl-3-acyl-sn-glycerol; 1-Alkyl-2-acylglycerophosphoethanolamine; 1-(1-Alkenyl)-sn-glycero-3-phosphocholine; 2-Acetyl-1-alkyl-sn-glycero-3-phosphocholine; 1-(1-Alkenyl)-sn-glycero-3-phosphoethanolamine; O-1-Alk-1-enyl-2-acyl-sn-glycero-3-phosphoethanolamine; 1-Radyl-2-acyl-sn-glycero-3-phosphocholine; 2-Acyl-1-alkyl-sn-glycero-3-phosphate; 1-(1-Alkenyl)-sn-glycerol; 1-(1-Alkenyl)-sn-glycero-3-phosphate; 2-Acyl-1-(1-alkenyl)-sn-glycero-3-phosphate; Seminolipid; Galactosyl-1-alkyl-2-acylglycerol

This pathway is Ether lipid metabolism - Moritella yayanosii.
KEGG pathway mya00565
Class: Metabolism > Lipid metabolism

[Related pathways]
Glycerophospholipid metabolism
